Arginine and proline metabolism - Corynebacterium provencense
KEGG pathway cpre00330
Organism: Corynebacterium provencense (Prokaryotes > Bacteria > Actinomycetota > Corynebacterium)
Derived from the reference map by orthology, which does not show that the pathway is active here.
Class: Metabolism > Amino acid metabolism

[Proline biosynthesis, glutamate => proline (module M00015, complete in this genome)]
1. L-Glutamate => L-Glutamyl 5-phosphate. ATP + L-Glutamate <=> ADP + L-Glutamyl 5-phosphate (R00239, EC 2.7.2.11). Catalysed by glutamate 5-kinase: proB (Csp1_18840).
2. L-Glutamyl 5-phosphate => L-Glutamate 5-semialdehyde. L-Glutamate 5-semialdehyde + Orthophosphate + NADP+ <=> L-Glutamyl 5-phosphate + NADPH + H+ (R03313, EC 1.2.1.41). Catalysed by glutamate-5-semialdehyde dehydrogenase: proA (Csp1_18830).
3. L-Glutamate 5-semialdehyde <=> (S)-1-Pyrroline-5-carboxylate. L-Glutamate 5-semialdehyde <=> (S)-1-Pyrroline-5-carboxylate + H2O (R03314). Non-enzymatic.
4. (S)-1-Pyrroline-5-carboxylate <=> L-Proline. L-Proline + NADP+ <=> (S)-1-Pyrroline-5-carboxylate + NADPH + H+ (R01251, EC 1.5.1.2). Catalysed by pyrroline-5-carboxylate reductase: proC_1 (Csp1_05190), proC_2 (Csp1_24660).

[Proline degradation, proline => glutamate (module M00970, complete in this genome)]
1. L-Proline => (S)-1-Pyrroline-5-carboxylate. L-Proline + Quinone <=> (S)-1-Pyrroline-5-carboxylate + Hydroquinone (R01253, EC 1.5.5.2). Catalysed by RHH-type transcriptional regulator, proline utilization regulon repressor / proline dehydrogenase / delta 1-pyrroline-5-carboxylate dehydrogenase: rocA1 (Csp1_02230).
2. (S)-1-Pyrroline-5-carboxylate <=> L-Glutamate 5-semialdehyde. L-Glutamate 5-semialdehyde <=> (S)-1-Pyrroline-5-carboxylate + H2O (R03314). Non-enzymatic.
3. L-Glutamate 5-semialdehyde => L-Glutamate. L-Glutamate 5-semialdehyde + NADP+ + H2O <=> L-Glutamate + NADPH + H+ (R13148, EC 1.2.1.88). Catalysed by RHH-type transcriptional regulator, proline utilization regulon repressor / proline dehydrogenase / delta 1-pyrroline-5-carboxylate dehydrogenase: rocA1.

[Further reactions]
* N4-Acetylaminobutanal => 4-Acetamidobutanoate. N4-Acetylaminobutanal + NAD+ + H2O <=> 4-Acetamidobutanoate + NADH + H+ (R05050, EC 1.2.1.3). Catalysed by aldehyde dehydrogenase (NAD+): alkH (Csp1_01480).
* (S)-1-Pyrroline-5-carboxylate <=> L-Proline. L-Proline + NAD+ <=> (S)-1-Pyrroline-5-carboxylate + NADH + H+ (R01248, EC 1.5.1.2). Catalysed by pyrroline-5-carboxylate reductase: proC_1, proC_2.
* 4-Guanidinobutanamide => 4-Guanidinobutanoate. 4-Guanidinobutanamide + H2O <=> 4-Guanidinobutanoate + Ammonia (R03180, EC 3.5.1.4). Catalysed by amidase: amiB2_1 (Csp1_14690), amiB2_2 (Csp1_25370), gatA_2 (Csp1_26700).
* Putrescine => 4-Aminobutyraldehyde. Putrescine + Oxygen + H2O <=> 4-Aminobutyraldehyde + Ammonia + Hydrogen peroxide (R01151, EC 1.4.3.10). Catalysed by putrescine oxidase: puo (Csp1_26270).
* 4-Aminobutyraldehyde => 4-Aminobutanoate. 4-Aminobutyraldehyde + NADP+ + H2O <=> 4-Aminobutanoate + NADPH + H+ (R01986, EC 1.2.1.3). Catalysed by aldehyde dehydrogenase (NAD+): alkH.
* 4-Aminobutyraldehyde => 4-Aminobutanoate. 4-Aminobutyraldehyde + NAD+ + H2O <=> 4-Aminobutanoate + NADH + H+ (R02549, EC 1.2.1.3). Catalysed by aldehyde dehydrogenase (NAD+): alkH.
* Creatinine <=> Creatine. Creatinine + H2O <=> Creatine (R01884, EC 3.5.2.10). Catalysed by creatinine amidohydrolase: mftE (Csp1_03030).
* Creatinine => N-Methylhydantoin. Creatinine + H2O <=> N-Methylhydantoin + Ammonia (R02922, EC 3.5.4.21). Catalysed by cytosine/creatinine deaminase: codAch2 (Csp1_03080).
* L-Glutamate 5-semialdehyde => L-Glutamate. L-Glutamate 5-semialdehyde + NAD+ + H2O <=> L-Glutamate + NADH + H+ (R00245, EC 1.2.1.88). Catalysed by RHH-type transcriptional regulator, proline utilization regulon repressor / proline dehydrogenase / delta 1-pyrroline-5-carboxylate dehydrogenase: rocA1.
* (S)-1-Pyrroline-5-carboxylate => L-Glutamate. (S)-1-Pyrroline-5-carboxylate + NAD+ + 2 H2O <=> L-Glutamate + NADH + H+ (R00707, EC 1.2.1.88). Catalysed by RHH-type transcriptional regulator, proline utilization regulon repressor / proline dehydrogenase / delta 1-pyrroline-5-carboxylate dehydrogenase: rocA1.
* L-1-Pyrroline-3-hydroxy-5-carboxylate => Hydroxyproline. Hydroxyproline + NAD+ <=> L-1-Pyrroline-3-hydroxy-5-carboxylate + NADH + H+ (R03291, EC 1.5.1.2). Catalysed by pyrroline-5-carboxylate reductase: proC_1, proC_2.
* L-1-Pyrroline-3-hydroxy-5-carboxylate => Hydroxyproline. Hydroxyproline + NADP+ <=> L-1-Pyrroline-3-hydroxy-5-carboxylate + NADPH + H+ (R03293, EC 1.5.1.2). Catalysed by pyrroline-5-carboxylate reductase: proC_1, proC_2.
* L-4-Hydroxyglutamate semialdehyde => L-erythro-4-Hydroxyglutamate. L-erythro-4-Hydroxyglutamate + NADH + H+ <=> L-4-Hydroxyglutamate semialdehyde + NAD+ + H2O (R05051, EC 1.2.1.88). Catalysed by RHH-type transcriptional regulator, proline utilization regulon repressor / proline dehydrogenase / delta 1-pyrroline-5-carboxylate dehydrogenase: rocA1.
* L-1-Pyrroline-3-hydroxy-5-carboxylate => L-erythro-4-Hydroxyglutamate. L-1-Pyrroline-3-hydroxy-5-carboxylate + NAD+ + 2 H2O <=> L-erythro-4-Hydroxyglutamate + NADH + H+ (R04444, EC 1.2.1.88). Catalysed by RHH-type transcriptional regulator, proline utilization regulon repressor / proline dehydrogenase / delta 1-pyrroline-5-carboxylate dehydrogenase: rocA1.
* L-1-Pyrroline-3-hydroxy-5-carboxylate => L-erythro-4-Hydroxyglutamate. L-1-Pyrroline-3-hydroxy-5-carboxylate + NADP+ + 2 H2O <=> L-erythro-4-Hydroxyglutamate + NADPH + H+ (R04445, EC 1.2.1.88). Catalysed by RHH-type transcriptional regulator, proline utilization regulon repressor / proline dehydrogenase / delta 1-pyrroline-5-carboxylate dehydrogenase: rocA1.
* D-Proline => 1-Pyrroline-2-carboxylate. D-Proline + Oxygen <=> 1-Pyrroline-2-carboxylate + Hydrogen peroxide (R02894, EC 1.4.3.3). Catalysed by D-amino-acid oxidase: aao (Csp1_02960).

[Other genes on the map]
* gbh_2 (Csp1_22000): Guanidinobutyrase [K25365; EC 3.5.3.7, 3.5.3.10]
* gbh_1 (Csp1_18370): Guanidinobutyrase [K25365; EC 3.5.3.7, 3.5.3.10]

[Modules complete in this genome]
* Proline biosynthesis, glutamate => proline (M00015)
* Proline degradation, proline => glutamate (M00970)
